Organism: Pantoea latae. Proteins placed by automatic annotation (unreviewed entries).

Sub-pathway: acetyl-CoA from acetate
Step 1 of 2: acetate kinase (EC 2.7.2.1). Genes: ackA (B2J69_14585, A0A1V9DF38)
  acetate + ATP = acetyl phosphate + ADP [RHEA:11352]
Step 2 of 2: phosphate acetyltransferase (EC 2.3.1.8). Genes: B2J69_14580 (A0A1V9DF49)
  acetyl-CoA + phosphate = acetyl phosphate + CoA [RHEA:19521]

Pathway: acetyl-CoA biosynthesis (metabolic intermediate biosynthesis) in Pantoea latae.
